# Coenzyme metabolism > phylloquinone biosynthesis > multifunctional phylloquinone biosynthesis protein (PHYLLO)

Organism: Prasinoderma coloniale
Source: MapMan bin assignment (PLAZA 5.0)

Genes assigned to this bin (1):
- PRCOL_00004179

Identifier: 7.14.3
Parent bin: Coenzyme metabolism > phylloquinone biosynthesis
